Organism: Actinopolyspora mortivallis. Proteins placed by automatic annotation (unreviewed entries).

Other members. Genes: fahA (CEP50_11090, A0A2T0GWF4)

Pathway: L-phenylalanine degradation (amino-acid degradation) in Actinopolyspora mortivallis.
